Coenzyme A biosynthesis in marine gamma proteobacterium HTCC2143

Class: Cofactor biosynthesis. Proteins placed by automatic annotation (unreviewed entries).

Sub-pathway: CoA from (R)-pantothenate
Step 1 of 5: pantothenate kinase (EC 2.7.1.33). Genes: coaX (GP2143_18276, A0YHJ2), coaA (GP2143_12386, A0YHR5)
  (R)-pantothenate + ATP = (R)-4'-phosphopantothenate + ADP + H(+) [RHEA:16373]
Step 3 of 5: phosphopantothenoylcysteine decarboxylase (EC 4.1.1.36); phosphopantothenate--cysteine ligase (CTP) (EC 6.3.2.5). Genes: coaBC (GP2143_16256, A0Y9M1)
  N-[(R)-4-phosphopantothenoyl]-L-cysteine + H(+) = (R)-4'-phosphopantetheine + CO2 [RHEA:16793]
  (R)-4'-phosphopantothenate + L-cysteine + CTP = N-[(R)-4-phosphopantothenoyl]-L-cysteine + CMP + diphosphate + H(+) [RHEA:19397]
Step 4 of 5: pantetheine-phosphate adenylyltransferase (EC 2.7.7.3). Genes: coaD (GP2143_16291, A0Y9M8)
  (R)-4'-phosphopantetheine + ATP + H(+) = 3'-dephospho-CoA + diphosphate [RHEA:19801]
Step 5 of 5: dephospho-CoA kinase (EC 2.7.1.24). Genes: coaE (GP2143_00647, A0YF07)
  3'-dephospho-CoA + ATP = ADP + CoA + H(+) [RHEA:18245]
